Organism: Coleophoma crateriformis. Proteins placed by automatic annotation (unreviewed entries).

Member: sulfate adenylyltransferase (EC 2.7.7.4); adenylyl-sulfate kinase (EC 2.7.1.25). Genes: MET3 (BP5796_11420, A0A3D8QIJ8)
  sulfate + ATP + H(+) = adenosine 5'-phosphosulfate + diphosphate [RHEA:18133]
  adenosine 5'-phosphosulfate + ATP = 3'-phosphoadenylyl sulfate + ADP + H(+) [RHEA:24152]

Pathway: sulfate assimilation (sulfur metabolism) in Coleophoma crateriformis.
